Glutathione metabolism in Pigmentiphaga aceris

Class: Sulfur metabolism. Proteins placed by automatic annotation (unreviewed entries).

Member: gamma-glutamyltransferase (EC 2.3.2.2); glutathione gamma-glutamate hydrolase (EC 3.4.19.13). Genes: ggt (FXN63_14480, A0A5C0AYZ7)
  an N-terminal (5-L-glutamyl)-[peptide] + an alpha-amino acid = 5-L-glutamyl amino acid + an N-terminal L-alpha-aminoacyl-[peptide] [RHEA:23904]
  glutathione + H2O = L-cysteinylglycine + L-glutamate [RHEA:28807]
  an S-substituted glutathione + H2O = an S-substituted L-cysteinylglycine + L-glutamate [RHEA:59468]
Member: glutathione gamma-glutamate hydrolase (EC 3.4.19.13); gamma-glutamyltransferase (EC 2.3.2.2). Genes: ggt (FXN63_08280, A0A5C0AU72)
  glutathione + H2O = L-cysteinylglycine + L-glutamate [RHEA:28807]
  an S-substituted glutathione + H2O = an S-substituted L-cysteinylglycine + L-glutamate [RHEA:59468]
  an N-terminal (5-L-glutamyl)-[peptide] + an alpha-amino acid = 5-L-glutamyl amino acid + an N-terminal L-alpha-aminoacyl-[peptide] [RHEA:23904]
Member: glutathione gamma-glutamate hydrolase (EC 3.4.19.13); gamma-glutamyltransferase (EC 2.3.2.2). Genes: ggt (FXN63_00410, A0A5C0AT59)
  an S-substituted glutathione + H2O = an S-substituted L-cysteinylglycine + L-glutamate [RHEA:59468]
  an N-terminal (5-L-glutamyl)-[peptide] + an alpha-amino acid = 5-L-glutamyl amino acid + an N-terminal L-alpha-aminoacyl-[peptide] [RHEA:23904]
  glutathione + H2O = L-cysteinylglycine + L-glutamate [RHEA:28807]
